MapMan bin: Vesicle trafficking > endocytic trafficking > ESCRT-mediated sorting > ESCRT-III complex > component VPS2/CHMP2
Species: Manihot esculenta
Database: MapMan bin assignment (MapMan store resource 540)
Identifier: 22.3.1.3.3
Parent bin: Vesicle trafficking > endocytic trafficking > ESCRT-mediated sorting > ESCRT-III complex

Genes assigned to this bin (6):
- LOC110603609 (vacuolar protein sorting-associated protein 2 homolog 2)
- LOC110629055 (vacuolar protein sorting-associated protein 2 homolog 3)
- LOC110612821 (vacuolar protein sorting-associated protein 2 homolog 1)
- LOC110610519 (vacuolar protein sorting-associated protein 2 homolog 1)
- LOC110603123 (vacuolar protein sorting-associated protein 2 homolog 1)
- LOC110627435 (vacuolar protein sorting-associated protein 2 homolog 3)
